# Viral life cycle - HIV-1 - Dendronephthya gigantea (soft corals)
KEGG pathway dgt03250
Organism: Dendronephthya gigantea (soft corals) (Eukaryotes > Animals > other Eumetazoa > Cnidarians)
Derived from the reference map by orthology, which does not show that the pathway is active here.
Class: Genetic Information Processing > Information processing in viruses

## Interactions and regulation (reference wiring, genes placed by orthology)
  114532046 [HGS]/114541476 [HGS] binds 114523108 [TSG101]/114531737 [TSG101].
  114530984 [TRPO3] binds 114533391 [CPSF6_7].
  114533391 [CPSF6_7] binds 114530984 [TRPO3].
  114520359 [RAN]/114520443 [RAN]/114520545 [RAN] binds 114522214 [XPO1].
  114528233 [AFF4] binds 114533662 [CDK9], 114522287 [CCNT], 114533842 [ELL] and 114533860 [MLLT1_3].
  114533662 [CDK9] phosphorylates 114521590 [WHSC2] group (114521590 [WHSC2], 114519122 [COBRA1], 114516484 [TH1L], 114517506 [RDBP]) and 114520587 [SUPT4H1]/114538280 [SUPT4H1]/114522989 [SUPT5H].

## Genes
  114521984: protein bicaudal D homolog 1-like [K18739]
  114516446: deoxynucleoside triphosphate triphosphohydrolase SAMHD1-like [K22544; EC 3.1.5.-]
  114516749: deoxynucleoside triphosphate triphosphohydrolase SAMHD1-like isoform X1 [K22544; EC 3.1.5.-]
  114519078: peptidyl-prolyl cis-trans isomerase pin1-like [K09578; EC 5.2.1.8]
  114520417: SWI/SNF-related matrix-associated actin-dependent regulator of chromatin subfamily B member 1-A-like [K11648]
  114533391: cleavage and polyadenylation specificity factor subunit 6-like [K14398]
  114530984: transportin-3-like [K15436]
  114535630: E3 SUMO-protein ligase RanBP2-like isoform X1 [K12172; EC 2.3.2.-]
  114528687: nuclear pore complex protein Nup153-like [K14296]
  114524445: CREB-binding protein-like [K04498; EC 2.3.1.48]
  114534201: histone acetyltransferase KAT2B-like [K06062; EC 2.3.1.48]
  114539381: histone acetyltransferase KAT2B-like [K06062; EC 2.3.1.48]
  114533662: cyclin-dependent kinase 9-like [K02211; EC 2.7.11.22, 2.7.11.23]
  114522287: cyclin-T1-like isoform X1 [K15188]
  114528233: AF4/FMR2 family member 4-like [K15185]
  114533842: RNA polymerase II elongation factor ELL-like isoform X1 [K15183]
  114533860: LOW QUALITY PROTEIN: protein AF-9-like [K15187]
  114521590: negative elongation factor A-like [K15179]
  114519122: negative elongation factor B-like [K15180]
  114516484: negative elongation factor C/D-like [K15181]
  114517506: negative elongation factor E-like [K15182]
  114520587: transcription elongation factor SPT4-like [K15171]
  114538280: transcription elongation factor SPT4-like [K15171]
  114522989: transcription elongation factor SPT5-like [K15172]
  114522214: exportin-1-like isoform X1 [K14290]
  114520359: GTP-binding nuclear protein Ran-like [K07936]
  114520443: GTP-binding nuclear protein Ran-like [K07936]
  114520545: GTP-binding nuclear protein Ran-like [K07936]
  114540580: probable serine incorporator [K25655]
  114532046: hepatocyte growth factor-regulated tyrosine kinase substrate-like [K12182]
  114541476: hepatocyte growth factor-regulated tyrosine kinase substrate-like [K12182]
  114523108: uncharacterized protein LOC114523108 [K12183]
  114531737: tumor susceptibility gene 101 protein-like [K12183]
  114536030: charged multivesicular body protein 6-like isoform X1 [K12195]
  114516776: charged multivesicular body protein 4c-like [K12194]
  114517032: programmed cell death 6-interacting protein-like [K12200]
  114516638: protein SUPPRESSOR OF K(+) TRANSPORT GROWTH DEFECT 1-like [K12196]
  114516750: vacuolar protein sorting-associated protein 4B-like isoform X1 [K12196]
